Lipoprotein biosynthesis (signal peptide cleavage) in Microbacterium saperdae

Class: Protein modification. Proteins placed by automatic annotation (unreviewed entries).

Other members. Genes: lspA (FB560_1353, A0A543BLM1)
